Glycolysis in Gloeothece verrucosa PCC 7822

Class: Carbohydrate degradation. Proteins placed by automatic annotation (unreviewed entries).

Sub-pathway: D-glyceraldehyde 3-phosphate and glycerone phosphate from D-glucose
Step 2 of 4: glucose-6-phosphate isomerase (EC 5.3.1.9). Genes: pgi (Cyan7822_4412, E0UB81)
  alpha-D-glucose 6-phosphate = beta-D-fructose 6-phosphate [RHEA:11816]
Step 3 of 4: 6-phosphofructokinase (EC 2.7.1.11). Genes: pfkA (Cyan7822_0159, E0UIL6)
  beta-D-fructose 6-phosphate + ATP = beta-D-fructose 1,6-bisphosphate + ADP + H(+) [RHEA:16109]
Step 4 of 4: fructose-bisphosphate aldolase (EC 4.1.2.13). Genes: Cyan7822_1659 (E0U7F3)
  beta-D-fructose 1,6-bisphosphate = D-glyceraldehyde 3-phosphate + dihydroxyacetone phosphate [RHEA:14729]

Sub-pathway: D-glyceraldehyde 3-phosphate from glycerone phosphate
Step 1 of 1: triose-phosphate isomerase (EC 5.3.1.1). Genes: tpiA (Cyan7822_1688, E0U7I1)
  D-glyceraldehyde 3-phosphate = dihydroxyacetone phosphate [RHEA:18585]

Sub-pathway: pyruvate from D-glyceraldehyde 3-phosphate
Step 2 of 5: phosphoglycerate kinase (EC 2.7.2.3). Genes: pgk (Cyan7822_1455, E0UJU0)
  (2R)-3-phosphoglycerate + ATP = (2R)-3-phospho-glyceroyl phosphate + ADP [RHEA:14801]
Step 3 of 5: phosphoglycerate mutase (2,3-diphosphoglycerate-dependent) (EC 5.4.2.11); phosphoglycerate mutase (2,3-diphosphoglycerate-independent) (EC 5.4.2.12). Genes: gpmI (Cyan7822_3393, E0UDN0), gpmA (Cyan7822_5767, E0UKZ8)
  (2R)-2-phosphoglycerate = (2R)-3-phosphoglycerate [RHEA:15901]
Step 4 of 5: phosphopyruvate hydratase (EC 4.2.1.11). Genes: eno (Cyan7822_1633, E0U6I1)
  (2R)-2-phosphoglycerate = phosphoenolpyruvate + H2O [RHEA:10164]
Step 5 of 5: pyruvate kinase (EC 2.7.1.40). Genes: Cyan7822_1523 (E0U5C7), Cyan7822_5122 (E0UKC5)
  pyruvate + ATP = phosphoenolpyruvate + ADP + H(+) [RHEA:18157]

Not placed at a step:
Other members. Genes: Cyan7822_3033 (E0U9R8)
